Carbohydrate-active enzymes of one genome, by CAZy family (locus or protein name [GenBank protein]).
Glycoside Hydrolases (GH) in 49 proteins; GlycosylTransferases (GT) in 25 proteins; Carbohydrate Esterases (CE) in 4 proteins; Carbohydrate-Binding Modules (CBM) in 13 proteins

GH1 (1): RI845_04400 [WNC69394.1]
GH2 (6): RI845_03015 [WNC69135.1]; RI845_03095 [WNC69151.1]; RI845_03115 [WNC69155.1]; RI845_03040 [WNC69140.1]; RI845_14470 [WNC67718.1]; RI845_03210 [WNC69174.1]
GH3 (3): RI845_14960 [WNC67815.1]; RI845_12255 (NagZ) [WNC67291.1]; RI845_04410 [WNC69396.1]
GH13 (1): RI845_00715 [WNC68684.1]
GH20 (1): RI845_06475 [WNC69780.1]
GH23 (4): RI845_11110 [WNC67072.1]; RI845_14720 (MltF) [WNC67767.1]; RI845_15745 [WNC67965.1]; RI845_00040 [WNC68556.1]
GH23+CBM50+CBM50 (1): RI845_10450 [WNC66951.1]
GH29 (3): RI845_17010 [WNC68213.1]; RI845_03110 [WNC69154.1]; RI845_03130 [WNC69158.1]
GH30 (1): RI845_14475 [WNC67719.1]
GH43 (1): RI845_03145 [WNC69161.1]
GH50 (3): RI845_03245 [WNC69181.1]; RI845_03140 [WNC69160.1]; RI845_02980 [WNC69128.1]
GH51 (1): RI845_03185 [WNC69169.1]
GH51+CBM16+CBM16 (1): RI845_03215 [WNC69175.1]
GH77 (1): RI845_00710 (MalQ) [WNC68683.1]
GH94 (1): RI845_04375 [WNC69389.1]
GH95 (1): RI845_03120 [WNC69156.1]
GH96 (1): RI845_18435 [WNC68480.1]
GH97 (1): RI845_00785 [WNC68698.1]
GH103 (1): RI845_12180 [WNC67276.1]
GH116 (1): RI845_03225 [WNC69177.1]
GH117 (2): RI845_18425 [WNC68478.1]; RI845_18445 [WNC68482.1]
GH136 (3): RI845_03090 [WNC69150.1]; RI845_03005 [WNC69133.1]; RI845_03285 [WNC69189.1]
GHnc (5): RI845_12790 [WNC67394.1]; RI845_04840 [WNC69474.1]; RI845_10230 [WNC66916.1]; RI845_07790 (MltG) [WNC70028.1]; RI845_05420 [WNC69587.1]
GT2 (6): RI845_08665 [WNC70198.1]; RI845_06275 [WNC69750.1]; RI845_08135 [WNC70095.1]; RI845_18335 [WNC68464.1]; RI845_15470 [WNC67913.1]; RI845_08605 [WNC70186.1]
GT4 (9): RI845_18240 [WNC68445.1]; RI845_05250 [WNC69555.1]; RI845_16930 (BshA) [WNC68198.1]; RI845_05750 [WNC69650.1]; RI845_05760 [WNC69652.1]; RI845_05775 [WNC69655.1]; RI845_18280 [WNC68453.1]; RI845_18325 [WNC68462.1]; RI845_05260 [WNC69557.1]
GT9 (1): RI845_02035 [WNC68945.1]
GT19 (1): RI845_11910 (LpxB) [WNC67222.1]
GT26 (1): RI845_08635 [WNC70192.1]
GT28 (1): RI845_16270 (MurG) [WNC68068.1]
GT30 (1): RI845_02020 (WaaA) [WNC68942.1]
GT35 (1): RI845_00695 [WNC68681.1]
GT51 (2): RI845_01415 [WNC68823.1]; RI845_16875 (MrcB) [WNC68187.1]
GT119 (2): RI845_16275 (FtsW) [WNC68069.1]; RI845_05425 (RodA) [WNC69588.1]
CE2 (1): RI845_14535 [WNC67731.1]
CE9 (1): RI845_06490 (NagA) [WNC69783.1]
CE11 (1): RI845_16240 (LpxC) [WNC68062.1]
CE20 (1): RI845_03135 [WNC69159.1]
CBM41+CBM48+GH13 (1): RI845_17580 [WNC68317.1]
CBM48+GH13 (3): RI845_00780 (PulA) [WNC68697.1]; RI845_00700 (GlgB) [WNC70342.1]; RI845_00705 (GlgX) [WNC68682.1]
CBM50 (4): RI845_04610 [WNC69435.1]; RI845_00080 [WNC68564.1]; RI845_17960 [WNC68391.1]; RI845_04180 (PilW) [WNC69356.1]
CBM67+GH78 (1): RI845_03070 [WNC69146.1]
CBMnc (1): RI845_04380 [WNC69390.1]

Together, these records describe Thalassotalea nanhaiensis SQ345.